L-threonine biosynthesis in Paenibacillus ferrarius

Class: Amino-acid biosynthesis. Proteins placed by automatic annotation (unreviewed entries).

Sub-pathway: L-threonine from L-aspartate
Step 1 of 5: aspartate kinase (EC 2.7.2.4). Genes: BC351_16415 (A0A1V4HQX1), BC351_01725 (A0A1V4HTT1)
  L-aspartate + ATP = 4-phospho-L-aspartate + ADP [RHEA:23776]
Step 2 of 5: aspartate-semialdehyde dehydrogenase (EC 1.2.1.11). Genes: asd (BC351_01720, A0A1V4HSR4)
  L-aspartate 4-semialdehyde + phosphate + NADP(+) = 4-phospho-L-aspartate + NADPH + H(+) [RHEA:24284]
Step 3 of 5: homoserine dehydrogenase (EC 1.1.1.3). Genes: BC351_08850 (A0A1V4HAZ2)
  L-homoserine + NADP(+) = L-aspartate 4-semialdehyde + NADPH + H(+) [RHEA:15761]
Step 4 of 5: homoserine kinase (EC 2.7.1.39). Genes: thrB (BC351_08845, A0A1V4HA87)
  L-homoserine + ATP = O-phospho-L-homoserine + ADP + H(+) [RHEA:13985]
